EMBL GEMs Actinotalea ferrariae CF5 4: Glycerolipid metabolism
Organism: Actinotalea ferrariae CF5 4
3 reactions and 4 genes.
The model file names no subsystems; reactions are grouped by the subsystem or pathway that their identifiers have in BiGG, VMH, KEGG or MetaCyc, so a group may be only a fragment of its pathway.

1. Alcohol dehydrogenase  glycerol  NADP, EC 1.1.1.72
   D-Glyceraldehyde + H+ + NADPH -> Glycerol + NADP+  (cytosol)
   Genes: WP_034222835.1 or WP_052022510.1

2. Dihydroxyacetone kinase, EC 2.7.1.29
   ATP + Dihydroxyacetone -> ADP + Dihydroxyacetone phosphate + H+  (cytosol)
   Genes: WP_034224016.1

3. D-Glyceraldehyde dehydrogenase, EC 1.2.1.3
   D-Glyceraldehyde + H2O + NAD+ -> (R)-Glycerate + 2 H+ + NADH  (cytosol)
   Genes: WP_034225003.1